Molybdopterin biosynthesis in Helicobacter pullorum MIT 98-5489

Class: Cofactor biosynthesis. Proteins placed by automatic annotation (unreviewed entries).

Member: molybdopterin synthase (EC 2.8.1.12). Genes: HPMG_00383 (C5EXB5)
  2 [molybdopterin-synthase sulfur-carrier protein]-C-terminal-Gly-aminoethanethioate + cyclic pyranopterin phosphate + H2O = molybdopterin + 2 [molybdopterin-synthase sulfur-carrier protein]-C-terminal Gly-Gly + 2 H(+) [RHEA:26333]
Member: molybdopterin adenylyltransferase (EC 2.7.7.75). Genes: mog (HPMG_00381, C5EYF4)
  molybdopterin + ATP + H(+) = adenylyl-molybdopterin + diphosphate [RHEA:31331]
Member: molybdopterin molybdotransferase (EC 2.10.1.1). Genes: HPMG_01050 (C5EZZ9), HPMG_01535 (C5F1C3)
  adenylyl-molybdopterin + molybdate = Mo-molybdopterin + AMP + H(+) [RHEA:35047]
Member: GTP 3',8-cyclase (EC 4.1.99.22). Genes: moaA (HPMG_00966, C5EZR5)
  GTP + AH2 + S-adenosyl-L-methionine = (8S)-3',8-cyclo-7,8-dihydroguanosine 5'-triphosphate + 5'-deoxyadenosine + L-methionine + A + H(+) [RHEA:49576]
Member: cyclic pyranopterin monophosphate synthase (EC 4.6.1.17). Genes: moaC (HPMG_01656, C5F1P5)
  (8S)-3',8-cyclo-7,8-dihydroguanosine 5'-triphosphate = cyclic pyranopterin phosphate + diphosphate [RHEA:49580]
